Agmatine biosynthesis in Tolypothrix tenuis PCC 7101

Class: Amine and polyamine biosynthesis. Proteins placed by automatic annotation (unreviewed entries).

Sub-pathway: agmatine from L-arginine
Step 1 of 1: arginine decarboxylase (EC 4.1.1.19). Genes: speA (NIES37_06680, A0A1Z4MTC7)
  L-arginine + H(+) = agmatine + CO2 [RHEA:17641]
